MapMan bin: Chromatin organisation > nucleosome remodeling > SWI/SNF chromatin remodeling complexes
Species: Vaccinium macrocarpon
Database: MapMan bin assignment (PLAZA 5.0)
Identifier: 12.4.1
Parent bin: Chromatin organisation > nucleosome remodeling
Child terms with annotated genes: Chromatin organisation > nucleosome remodeling > SWI/SNF chromatin remodeling complexes > core modules (12); Chromatin organisation > nucleosome remodeling > SWI/SNF chromatin remodeling complexes > BAF-type modules (8); Chromatin organisation > nucleosome remodeling > SWI/SNF chromatin remodeling complexes > plant-specific components (11)

Chromatin organisation > nucleosome remodeling > SWI/SNF chromatin remodeling complexes > core modules (12):
vmacro01807, vmacro02117, vmacro04190, vmacro05952, vmacro12615, vmacro12617, vmacro13264, vmacro15323, vmacro19136, vmacro19137, vmacro20931, vmacro21766

Chromatin organisation > nucleosome remodeling > SWI/SNF chromatin remodeling complexes > BAF-type modules (8):
vmacro20007, vmacro21800, vmacro06368, vmacro04415, vmacro15775, vmacro02227, vmacro09702, vmacro09691

Chromatin organisation > nucleosome remodeling > SWI/SNF chromatin remodeling complexes > plant-specific components (11):
vmacro17598, vmacro05629, vmacro00195, vmacro05221, vmacro10681, vmacro14077, vmacro08393, vmacro15397, vmacro22443, vmacro03000, vmacro14755
